Glycolysis / Gluconeogenesis in Gordonia polyisoprenivorans VH2
Subsystem of EMBL GEMs Gordonia polyisoprenivorans VH2, a genome-scale metabolic model of Gordonia polyisoprenivorans VH2. It holds 24 reactions and 37 genes.
The model file names no subsystems; reactions are grouped by the subsystem or pathway that their identifiers have in BiGG, VMH, KEGG or MetaCyc, so a group may be only a fragment of its pathway.

1. Alcohol dehydrogenase (ethanol, NADP) (ALCD2y), EC 1.1.1.1, 1.1.1.184, 1.1.1.2
   Ethanol + NADP+ <=> Acetaldehyde + H+ + NADPH  (cytosol)
   Genes: GPOL_RS22520 or GPOL_RS23075 or GPOL_RS01310

2. Enolase (ENO), EC 4.2.1.11
   D-Glycerate 2-phosphate <=> H2O + Phosphoenolpyruvate  (cytosol)
   Genes: eno

3. Pyruvate kinase (PYK), EC 2.7.1.40
   ADP + H+ + Phosphoenolpyruvate => ATP + Pyruvate  (cytosol)
   Genes: pyk

4. L-lactate dehydrogenase (LDH_L), EC 1.1.1.27
   L-Lactate + NAD+ <=> H+ + NADH + Pyruvate  (cytosol)
   Genes: GPOL_RS19135

5. Pyruvate dehydrogenase (PDH), EC 2.3.1.12
   CoA + NAD+ + Pyruvate => Acetyl-CoA + CO2 + NADH  (cytosol)
   Genes: lpdA and sucB and aceE

6. Phosphoenolpyruvate synthase (PPS), EC 2.7.9.2
   ATP + H2O + Pyruvate => AMP + 2 H+ + Phosphoenolpyruvate + Phosphate  (cytosol)
   Genes: GPOL_RS07590 or GPOL_RS10365 or ppsA

7. Glycine-cleavage complex (GCCc), EC 1.8.1.4
   NAD+ + Dihydrolipolprotein => H+ + NADH + Lipoylprotein  (cytosol)
   Genes: GPOL_RS07390 and GPOL_RS08390

8. PEPCK re (PEPCK_re), EC 4.1.1.32
   GTP + Oxaloacetate => CO2 + GDP + Phosphoenolpyruvate  (cytosol)
   Genes: GPOL_RS02840

9. Phosphoglycerate mutase (PGM), EC 5.4.2.12
   D-Glycerate 2-phosphate <=> 3-Phospho-D-glycerate  (cytosol)
   Genes: GPOL_RS11885 or GPOL_RS01875 or GPOL_RS05140 or GPOL_RS14315 or GPOL_RS23555

10. Phosphoglycerate kinase (PGK), EC 2.7.2.3
   3-Phospho-D-glycerate + ATP <=> 3-Phospho-D-glyceroyl phosphate + ADP  (cytosol)
   Genes: GPOL_RS11385

11. Glyceraldehyde-3-phosphate dehydrogenase (GAPD), EC 1.2.1.59
   Glyceraldehyde 3-phosphate + NAD+ + Phosphate <=> 3-Phospho-D-glyceroyl phosphate + H+ + NADH  (cytosol)
   Genes: gap

12. Fructose 6-phosphate aldolase (F6PA), EC 4.1.2
   D-Fructose 6-phosphate <=> Dihydroxyacetone + Glyceraldehyde 3-phosphate  (cytosol)

13. Fructose-bisphosphate aldolase (FBA), EC 4.1.2.13
   D-Fructose 1,6-bisphosphate <=> Dihydroxyacetone phosphate + Glyceraldehyde 3-phosphate  (cytosol)
   Genes: GPOL_RS11590 or fbaA

14. Triose-phosphate isomerase (TPI), EC 5.3.1.1
   Dihydroxyacetone phosphate <=> Glyceraldehyde 3-phosphate  (cytosol)
   Genes: tpiA

15. Fructose-bisphosphatase (FBP), EC 3.1.3.11
   D-Fructose 1,6-bisphosphate + H2O => D-Fructose 6-phosphate + Phosphate  (cytosol)
   Genes: glpX or hisN

16. Phosphofructokinase (PFK), EC 2.7.1.11
   ATP + D-Fructose 6-phosphate => ADP + D-Fructose 1,6-bisphosphate + H+  (cytosol)
   Genes: GPOL_RS15165 or (GPOL_RS15165 and GPOL_RS19220)

17. Glucose-6-phosphate isomerase (PGI), EC 5.3.1.9
   D-Glucose 6-phosphate <=> D-Fructose 6-phosphate  (cytosol)
   Genes: pgi

18. Glucose-6-phosphate phosphatase (G6PP), EC 3.1.3.9
   D-Glucose 6-phosphate + H2O => D-Glucose + Phosphate  (cytosol)
   Genes: GPOL_RS12400

19. Hexokinase (D-glucose:ATP) (HEX1), EC 2.7.1.2
   ATP + D-Glucose => ADP + D-Glucose 6-phosphate + H+  (cytosol)
   Genes: GPOL_RS14050

20. 1,4-alpha-glucan branching enzyme (glycogen -> bglycogen) (GLBRAN2), EC 2.4.1.18
   Glycogen => Branching glycogen  (cytosol)
   Genes: glgB

21. Glycogen debranching enzyme (bglycogen -> glycogen) (GLDBRAN2), EC 2.4.1.18
   Branching glycogen => Glycogen  (cytosol)
   Genes: glgX

22. Glycogen phosphorylase (GLCP)
   Glycogen + Phosphate => D-Glucose 1-phosphate  (cytosol)
   Genes: glgB or WP_043456442.1

23. Glucose-1-phosphate adenylyltransferase (GLGC), EC 2.7.7.27
   ATP + D-Glucose 1-phosphate + H+ => ADPglucose + Diphosphate  (cytosol)
   Genes: glgC

24. Glycogen synthase (ADPGlc) (GLCS1), EC 2.4.1.21
   ADPglucose => ADP + Glycogen + H+  (cytosol)
   Genes: GPOL_RS05655